Organism: Dissulfurirhabdus thermomarina. Proteins placed by automatic annotation (unreviewed entries).

Sub-pathway: L-threonine from L-aspartate
Step 1 of 5: aspartate kinase (EC 2.7.2.4). Genes: G3N55_01805 (A0A6N9TQ76)
  L-aspartate + ATP = 4-phospho-L-aspartate + ADP [RHEA:23776]
Step 2 of 5: aspartate-semialdehyde dehydrogenase (EC 1.2.1.11). Genes: asd (G3N55_00580, A0A6N9TRZ0)
  L-aspartate 4-semialdehyde + phosphate + NADP(+) = 4-phospho-L-aspartate + NADPH + H(+) [RHEA:24284]
Step 3 of 5: homoserine dehydrogenase (EC 1.1.1.3). Genes: G3N55_03140 (A0A6N9TLC0)
  L-homoserine + NADP(+) = L-aspartate 4-semialdehyde + NADPH + H(+) [RHEA:15761]
Step 5 of 5: threonine synthase (EC 4.2.3.1). Genes: G3N55_11400 (A0A6N9TUN4)
  O-phospho-L-homoserine + H2O = L-threonine + phosphate [RHEA:10840]

Pathway: L-threonine biosynthesis (amino-acid biosynthesis) in Dissulfurirhabdus thermomarina.
